Organism: Escherichia coli S88. Proteins placed by automatic annotation (unreviewed entries).

Sub-pathway: hydrogen sulfide from sulfite (NADPH route)
Step 1 of 1: assimilatory sulfite reductase (NADPH) (EC 1.8.1.2). Genes: cysJ (ECS88_3028, B7ML83)
  hydrogen sulfide + 3 NADP(+) + 3 H2O = sulfite + 3 NADPH + 4 H(+) [RHEA:13801]

Pathway: hydrogen sulfide biosynthesis (sulfur metabolism) in Escherichia coli S88.
